Pathway: Phenylalanine metabolism - Agrobacterium rubi
KEGG pathway arui00360
Organism: Agrobacterium rubi (Prokaryotes > Bacteria > Alphaproteobacteria > Agrobacterium)
Genes are placed on KEGG's reference pathway by orthology. The organism may not use every step.
Class: Metabolism > Amino acid metabolism

## Reactions
  trans-Cinnamate => cis-3-(3-Carboxyethenyl)-3,5-cyclohexadiene-1,2-diol. trans-Cinnamate + Oxygen + NADH + H+ <=> cis-3-(3-Carboxyethenyl)-3,5-cyclohexadiene-1,2-diol + NAD+ (R06783, EC 1.14.12.19). Catalysed by 3-phenylpropionate/trans-cinnamate dioxygenase ferredoxin reductase component: G6M88_12425.
  5-Carboxy-2-pentenoyl-CoA => (3S)-3-Hydroxyadipyl-CoA. 5-Carboxy-2-pentenoyl-CoA + H2O <=> (3S)-3-Hydroxyadipyl-CoA (R06942, EC 4.2.1.17). Catalysed by enoyl-CoA hydratase: G6M88_08195.
  (3S)-3-Hydroxyadipyl-CoA => 3-Oxoadipyl-CoA. (3S)-3-Hydroxyadipyl-CoA + NAD+ <=> 3-Oxoadipyl-CoA + NADH + H+ (R06941, EC 1.1.1.157). Catalysed by 3-hydroxybutyryl-CoA dehydrogenase: G6M88_18110.
  Phenylpropanoate => cis-3-(Carboxy-ethyl)-3,5-cyclo-hexadiene-1,2-diol. Phenylpropanoate + Oxygen + NADH + H+ <=> cis-3-(Carboxy-ethyl)-3,5-cyclo-hexadiene-1,2-diol + NAD+ (R06782, EC 1.14.12.19). Catalysed by 3-phenylpropionate/trans-cinnamate dioxygenase ferredoxin reductase component: G6M88_12425.
  Phenylpyruvate <=> L-Phenylalanine. L-Phenylalanine + 2-Oxoglutarate <=> Phenylpyruvate + L-Glutamate (R00694, EC 2.6.1.1, 2.6.1.9). Catalysed by aspartate aminotransferase: G6M88_03560; histidinol-phosphate aminotransferase: G6M88_12415, G6M88_18195.
  D-Phenylalanine => Phenylpyruvate. D-Phenylalanine + H2O + Quinone <=> Phenylpyruvate + Ammonia + Hydroquinone (R01374, EC 1.4.5.1). Catalysed by D-amino-acid dehydrogenase: G6M88_17140, G6M88_20035.
  D-Phenylalanine <=> Phenylpyruvate. D-Phenylalanine + 2-Oxoglutarate <=> Phenylpyruvate + D-Glutamate (R01582, EC 2.6.1.21). Catalysed by D-alanine transaminase: G6M88_20100.
  L-Phenylalanine => 2-Phenylacetamide. L-Phenylalanine + Oxygen <=> 2-Phenylacetamide + CO2 (R00698, EC 1.11.1.21). Catalysed by catalase-peroxidase: katG (G6M88_21540).
